A KEGG organism pathway
Organism: Aeromonas sanarellii (Prokaryotes > Bacteria > other Gammaproteobacteria > Aeromonas)
Projected from a reference pathway through KEGG orthologs, so not all of it need apply to this organism.

Genes:
  secY (KXJ75_01440): preprotein translocase subunit SecY [K03076]
  secE (KXJ75_22775): preprotein translocase subunit SecE [K03073]
  secG (KXJ75_05545): preprotein translocase subunit SecG [K03075]
  secD (KXJ75_09400): protein translocase subunit SecD [K03072]
  secD (KXJ75_14090): protein translocase subunit SecD [K03072]
  secF (KXJ75_09405): protein translocase subunit SecF [K03074]
  secF (KXJ75_14085): protein translocase subunit SecF [K03074]
  yajC (KXJ75_14095): preprotein translocase subunit YajC [K03210]
  yidC (KXJ75_24770): membrane protein insertase YidC [K03217]
  secA (KXJ75_02565): preprotein translocase subunit SecA [K03070; EC 7.4.2.8]
  secB (KXJ75_01275): protein-export chaperone SecB [K03071]
  ffh (KXJ75_20915): signal recognition particle protein [K03106; EC 3.6.5.4]
  ffs (KXJ75_10945): signal recognition particle sRNA small type [K01983]
  ffs (KXJ75_11030): signal recognition particle sRNA small type [K01983]
  ftsY (KXJ75_01660): signal recognition particle-docking protein FtsY [K03110]
  arsA (KXJ75_18360): arsenical pump-driving ATPase [K01551; EC 7.3.2.7, 7.3.-.-]
  arsA (KXJ75_18470): arsenical pump-driving ATPase [K01551; EC 7.3.2.7, 7.3.-.-]
  tatA (KXJ75_01610): twin-arginine translocase TatA/TatE family subunit [K03116]
  tatA (KXJ75_18905): twin-arginine translocase TatA/TatE family subunit [K03116]
  tatA (KXJ75_24210): Sec-independent protein translocase subunit TatA [K03116]
  tatB (KXJ75_24205): Sec-independent protein translocase protein TatB [K03117]
  tatC (KXJ75_24200): twin-arginine translocase subunit TatC [K03118]
  lepB (KXJ75_03565): signal peptidase I [K03100; EC 3.4.21.89]
  lspA (KXJ75_00360): signal peptidase II [K03101; EC 3.4.23.36]
  lspA (KXJ75_20665): signal peptidase II [K03101; EC 3.4.23.36]
  lspA (KXJ75_24650): signal peptidase II [K03101; EC 3.4.23.36]

Name of this pathway: Protein export - Aeromonas sanarellii
KEGG pathway asaa03060
Class: Genetic Information Processing > Folding, sorting and degradation

The protein export is the active transport of proteins from the cytoplasm to the exterior of the cell, or to the periplasmic compartment in Gram-negative bacteria. The sec dependent pathway is the general protein export system that transports newly synthesized proteins into or across the cell membrane. The translocation channel is formed from a conserved trimeric membrane protein complex, called the Sec61/SecY complex. The twin-arginine translocation (Tat) pathway is another protein transport system that transports folded proteins in bacteria, archaea, and chloroplasts. Many Tat systems comprise three functionally different membrane proteins, TatA, TatB, and TatC, but TatA and TatE seem to have overlapping functions, with TatA having by far the more important role.
